Organism: Prunus avium
Source: SweetcherryCyc enzyme list, placed on PMN pathways by enzyme name (computationally predicted pathway/genome database)

Reactions in order:
1. ATP + 4-amino-2-methyl-5-pyrimidinemethanol => H+ + ADP + 4-amino-2-methyl-5-(phosphooxymethyl)pyrimidine (EC 2.7.1.49)
   enzyme: hydroxymethylpyrimidine kinase, encoded by PAV_SC0001196.1_G340.1.MK
2. 4-amino-2-methyl-5-(phosphooxymethyl)pyrimidine + ATP => 4-amino-2-methyl-5-(diphosphooxymethyl)pyrimidine + ADP (EC 2.7.4.7)
   enzyme: phosphomethylpyrimidine kinase, encoded by PAV_SC0001196.1_G340.1.MK

Genes (1): PAV_SC0001196.1_G340.1.MK

The pathway described above is: hydroxymethylpyrimidine salvage

Identifier: PWY-6910
Synonyms: HMP salvage
Pathway class: Thiamine Diphosphate Salvage
Linked pathways: 4-amino-2-methyl-5-(diphosphooxymethyl)pyrimidine -> hydroxymethylpyrimidine salvage -> 4-amino-2-methyl-5-diphosphomethylpyrimidine biosynthesis
Evidence in the reference record: experimental

Summary (from the reference record of this pathway):
General Background Thiamin diphosphate, also known as vitamin B1, is known to play a fundamental role in energy metabolism. It is an essential cofactor for a variety of enzymes such as transketolase, pyruvate dehydrogenase, pyruvate decarboxylase, and α-ketoglutarate dehydrogenase [PMID 15326535]. Its discovery followed from the original early research on the anti-beriberi factor found in rice bran. Beriberi, a neurological disease, was particularly prevalent in Asia, where the refining of rice resulted in the removal of the thiamin-containing husk. Thiamin is synthesized de novo by microorganisms, plants and some lower eukaryotes (e.g. Plasmodium), but not by higher eukaryotes, which must obtain it through their diet. About This Pathway Since the de novo biosynthesis of thiamin diphosphate is a very complex process, many organisms possess various salvage pathways thart enable them to rescue thiamin fragments obtained from the environment. This pathway describes the salvage of hydroxymethylpyrimidine (HMP), a degradation product of thiamin that can be generated by thiaminase enzymes. The salvaged HMP is phosphorylated to form 4-amino-2-methyl-5-diphosphomethylpyrimidine, which is incorporated into the de novo thiamin biosynthetic pathway [PMID 18054064]. In most cases the salvage reaction is catalyzed by the biosynthetic enzyme that catalyzes the following reaction, which is part of the de novo pathway.
